A KEGG organism pathway
Organism: Sphingopyxis alaskensis (Prokaryotes > Bacteria > Alphaproteobacteria > Sphingopyxis)
Derived from the reference map by orthology, which does not show that the pathway is active here.

[Reaction sequence 1]
1. Pyruvate => (S)-2-Acetolactate. (S)-2-Acetolactate + CO2 <=> 2 Pyruvate (R00226, EC 2.2.1.6). Catalysed by acetolactate synthase I/II/III large subunit: Sala_1470, Sala_0639; acetolactate synthase I/III small subunit: Sala_1471.
2. (S)-2-Acetolactate <=> 3-Hydroxy-3-methyl-2-oxobutanoic acid (R05071, EC 1.1.1.86). Catalysed by ketol-acid reductoisomerase: Sala_1472.
3. 3-Hydroxy-3-methyl-2-oxobutanoic acid <=> (R)-2,3-Dihydroxy-3-methylbutanoate. (R)-2,3-Dihydroxy-3-methylbutanoate + NADP+ <=> 3-Hydroxy-3-methyl-2-oxobutanoic acid + NADPH + H+ (R04440, EC 1.1.1.86). Catalysed by ketol-acid reductoisomerase: Sala_1472.
Alternative to steps 2-3: (S)-2-Acetolactate => (R)-2,3-Dihydroxy-3-methylbutanoate. (R)-2,3-Dihydroxy-3-methylbutanoate + NADP+ <=> (S)-2-Acetolactate + NADPH + H+ (R04439, EC 1.1.1.86). Catalysed by ketol-acid reductoisomerase: Sala_1472.
4. (R)-2,3-Dihydroxy-3-methylbutanoate => 3-Methyl-2-oxobutanoic acid. (R)-2,3-Dihydroxy-3-methylbutanoate <=> 3-Methyl-2-oxobutanoic acid + H2O (R04441, EC 4.2.1.9). Catalysed by dihydroxy-acid dehydratase: Sala_1189.
5. 3-Methyl-2-oxobutanoic acid => L-Valine. L-Valine + 2-Oxoglutarate <=> 3-Methyl-2-oxobutanoic acid + L-Glutamate (R01214, EC 2.6.1.42). Catalysed by branched-chain amino acid aminotransferase: Sala_0047.
6. New starting compound: 2-Oxobutanoate => (S)-2-Aceto-2-hydroxybutanoate. Pyruvate + 2-Oxobutanoate <=> (S)-2-Aceto-2-hydroxybutanoate + CO2 (R08648, EC 2.2.1.6). Catalysed by acetolactate synthase I/II/III large subunit: Sala_1470, Sala_0639; acetolactate synthase I/III small subunit: Sala_1471.
7. (S)-2-Aceto-2-hydroxybutanoate <=> (R)-3-Hydroxy-3-methyl-2-oxopentanoate (R05069, EC 1.1.1.86). Catalysed by ketol-acid reductoisomerase: Sala_1472.
8. (R)-3-Hydroxy-3-methyl-2-oxopentanoate <=> (R)-2,3-Dihydroxy-3-methylpentanoate. (R)-2,3-Dihydroxy-3-methylpentanoate + NADP+ <=> (R)-3-Hydroxy-3-methyl-2-oxopentanoate + NADPH + H+ (R05068, EC 1.1.1.86). Catalysed by ketol-acid reductoisomerase: Sala_1472.
9. (R)-2,3-Dihydroxy-3-methylpentanoate => (S)-3-Methyl-2-oxopentanoic acid. (R)-2,3-Dihydroxy-3-methylpentanoate <=> (S)-3-Methyl-2-oxopentanoic acid + H2O (R05070, EC 4.2.1.9). Catalysed by dihydroxy-acid dehydratase: Sala_1189.
10. (S)-3-Methyl-2-oxopentanoic acid => L-Isoleucine. L-Isoleucine + 2-Oxoglutarate <=> (S)-3-Methyl-2-oxopentanoic acid + L-Glutamate (R02199, EC 2.6.1.42). Catalysed by branched-chain amino acid aminotransferase: Sala_0047.

[Reaction sequence 2]
1. 3-Methyl-2-oxobutanoic acid + Acetyl-CoA => alpha-Isopropylmalate. alpha-Isopropylmalate + CoA <=> Acetyl-CoA + 3-Methyl-2-oxobutanoic acid + H2O (R01213, EC 2.3.3.13). Catalysed by 2-isopropylmalate synthase: Sala_0974.
2. alpha-Isopropylmalate <=> (2R,3S)-3-Isopropylmalate. alpha-Isopropylmalate <=> 2-Isopropylmaleate + H2O (R03968, EC 4.2.1.33). Catalysed by 3-isopropylmalate/(R)-2-methylmalate dehydratase large subunit: Sala_2129; 3-isopropylmalate/(R)-2-methylmalate dehydratase small subunit: Sala_2131. Then: (2R,3S)-3-Isopropylmalate <=> 2-Isopropylmaleate + H2O (R04001, EC 4.2.1.33). Catalysed by 3-isopropylmalate/(R)-2-methylmalate dehydratase large subunit: Sala_2129; 3-isopropylmalate/(R)-2-methylmalate dehydratase small subunit: Sala_2131.
3. (2R,3S)-3-Isopropylmalate => 4-Methyl-2-oxopentanoate. (2R,3S)-3-Isopropylmalate + NAD+ <=> (2S)-2-Isopropyl-3-oxosuccinate + NADH + H+ (R04426, EC 1.1.1.85). Catalysed by 3-isopropylmalate dehydrogenase: Sala_1085. Then: 4-Methyl-2-oxopentanoate + CO2 <=> (2S)-2-Isopropyl-3-oxosuccinate (R01652). Non-enzymatic.

[Reaction sequence 3 (genes listed for only part of it)]
1. Pyruvate => (R)-2-Methylmalate. Reaction R07399. No gene is listed for this step.
2. (R)-2-Methylmalate => 2-Methylmaleate. (R)-2-Methylmalate <=> 2-Methylmaleate + H2O (R03896, EC 4.2.1.35). Catalysed by 3-isopropylmalate/(R)-2-methylmalate dehydratase large subunit: Sala_2129; 3-isopropylmalate/(R)-2-methylmalate dehydratase small subunit: Sala_2131.
3. 2-Methylmaleate => D-erythro-3-Methylmalate. 2-Methylmaleate + H2O <=> D-erythro-3-Methylmalate (R03898, EC 4.2.1.35). Catalysed by 3-isopropylmalate/(R)-2-methylmalate dehydratase large subunit: Sala_2129; 3-isopropylmalate/(R)-2-methylmalate dehydratase small subunit: Sala_2131.
4. D-erythro-3-Methylmalate => 2-Oxobutanoate. 2-Oxobutanoate + CO2 + NADH + H+ <=> D-erythro-3-Methylmalate + NAD+ (R00994, EC 1.1.1.85). Catalysed by 3-isopropylmalate dehydrogenase: Sala_1085.

[Further reactions]
L-Threonine => 2-Oxobutanoate. L-Threonine <=> 2-Oxobutanoate + Ammonia (R00996, EC 4.3.1.19). Catalysed by threonine dehydratase: Sala_1842, Sala_1202.
3-Methyl-2-oxobutanoic acid => L-Valine. L-Valine + H2O + NAD+ <=> 3-Methyl-2-oxobutanoic acid + Ammonia + NADH + H+ (R01434, EC 1.4.1.9). Catalysed by leucine dehydrogenase: Sala_1521, Sala_1973.
(S)-3-Methyl-2-oxopentanoic acid => L-Isoleucine. L-Isoleucine + NAD+ + H2O <=> (S)-3-Methyl-2-oxopentanoic acid + Ammonia + NADH + H+ (R02196, EC 1.4.1.9). Catalysed by leucine dehydrogenase: Sala_1521, Sala_1973.
L-Leucine <=> 4-Methyl-2-oxopentanoate. L-Leucine + H2O + NAD+ <=> 4-Methyl-2-oxopentanoate + Ammonia + NADH + H+ (R01088, EC 1.4.1.9). Catalysed by leucine dehydrogenase: Sala_1521, Sala_1973.
L-Leucine <=> 4-Methyl-2-oxopentanoate. L-Leucine + 2-Oxoglutarate <=> 4-Methyl-2-oxopentanoate + L-Glutamate (R01090, EC 2.6.1.42). Catalysed by branched-chain amino acid aminotransferase: Sala_0047.

This pathway is Valine, leucine and isoleucine biosynthesis - Sphingopyxis alaskensis.
KEGG pathway sal00290
Class: Metabolism > Amino acid metabolism

[Modules complete in this genome]
Valine/isoleucine biosynthesis, pyruvate => valine / 2-oxobutanoate => isoleucine (M00019)
Isoleucine biosynthesis, threonine => 2-oxobutanoate => isoleucine (M00570)
Leucine biosynthesis, 2-oxoisovalerate => 2-oxoisocaproate (M00432)
